A KEGG organism pathway
Organism: Rousettus aegyptiacus (Egyptian rousette) (Eukaryotes > Animals > Mammals > Chiroptera)
The steps and any description are KEGG's general ones. This genome's genes are matched to them by orthology.

Interactions and regulation (reference wiring, genes placed by orthology):
Key: -> activation, -| inhibition, => induced expression, =| repressed expression, --- binding, -+- dissociation, ..> indirect effect, -/- lost interaction, ... state change.
Angiotensin II -> AGTR1
ACE2 -/- Angiotensin (1-7)
Angiotensin (1-7) -/- MAS1
CYBB -> Superoxide/Hydrogen peroxide
Superoxide/Hydrogen peroxide -> NFKB1/RELA
NFKB1/RELA => TNF; IL6; IL1B; IL12A/IL12B; 107504635 [MMP3]; MMP1; 107519955 [CCL2]; CXCL8/107515317 [IL8]
TNF -> TNFRSF1A
TNFRSF1A -> NFKBIA/NFKBIB (indirect effect)
HBEGF -> EGFR
ADAM17 -> TNF; HBEGF; IL6R/107509418 [IL6R]
RNA -/- the complex of RPS2 group (RPS2, RPS3, RPS3A, RPS5, RPS6, RPS7, RPS8, RPS9, RPS10, RPS11, RPS12, RPS13, RPS14, RPS15, RPS16, RPS17, RPS18, RPS19, RPS20, RPS21, RPS23, RPS24, RPS26, RPS27, RPS27A, RPS28, RPS29, FAU, RPSA, 107513013 [RP-S2e], 107508147 [RP-S4e], 107511411 [RP-S6e], 107512109 [RP-S8e], 118607881 [RP-S18e], 107497131 [RP-S27Ae], 118610000 [RP-S27Ae], 118610021 [RP-S27Ae], 107506296 [RP-S29e], 107497482 [RP-S30e]) + RPL3 group (RPL3, RPL3L, RPL4, RPL5, RPL6, RPL7, RPL7A, RPL8, RPL10A, RPL11, RPL12, RPL13, RPL13A, RPL14, RPL15, RPL17, RPL18, RPL18A, RPL19, RPL21, RPL22L1, RPL22, RPL23, RPL23A, RPL24, RSL24D1, RPL26L1, RPL26, RPL27, RPL28, RPL29, RPL31, RPL34, RPL35, RPL35A, RPL37, RPL38, RPL39, UBA52, RPL36AL, RPLP0, RPLP1, RPLP2, 107519076 [RP-L4e], 107511940 [RP-L9e], 107515686 [RP-L9e], 107511591 [RP-L10e], 107497757 [RP-L12e], 107516481 [RP-L13e], 107511937 [RP-L21e], 107503634 [RP-L26e], 107513312 [RP-L26e], 107521873 [RP-L28e], 107520617 [RP-L30e], 107515865 [RP-L32e], 118603864 [RP-L35Ae], 107503364 [RP-L37Ae], 107503842 [RP-L40e], 107516638 [RP-L40e], 107503619 [RP-L44e])
IL6 -> IL6R/107509418 [IL6R]
IL6R/107509418 [IL6R] -> IL6ST
IL6ST -> JAK1
JAK1 -> STAT3
STAT3 -> NFKB1/RELA
IL6 -> the complex of IL6R/107509418 [IL6R] + IL6ST
the complex of IL6R/107509418 [IL6R] + IL6ST -> JAK1
107507577 [IGH] --- 107502475 [FCGR2A]
107502475 [FCGR2A] -> SYK
107502475 [FCGR2A] -> MAPK1 group (MAPK1, MAPK3, MAPK14, MAPK13, MAPK12, MAPK11) (indirect effect)
SYK -> PIK3CB group (PIK3CB, PIK3CA, PIK3CD, PIK3R1, PIK3R2, 107517899 [PIK3R1_2_3]); PLCG1/PLCG2
PLCG1/PLCG2 -> Diacylglycerol
Diacylglycerol -> PRKCA/PRKCB/PRKCG
TLR2/TLR4 -> MYD88
MYD88 -> IRAK1/IRAK4
IRAK1/IRAK4 -> TRAF6
TRAF6 -> the complex of MAP3K7 + TAB2
TLR7/TLR8 -> IRAK1/IRAK4
TLR3 -> TRAF3
TRAF3 -> the complex of IKBKE + TBK1
the complex of IKBKE + TBK1 -> IRF3 (phosphorylation)
IRF3 => 107508426 [IFNA] group (107508426 [IFNA], 107511342 [IFNA], 107511568 [IFNA], 107518587 [IFNA]); IFNB1
MAP3K7 -> MAPK8/MAPK9/MAPK10 (indirect effect)
MAP3K7 -> CHUK/IKBKB/IKBKG (phosphorylation)
MAPK8/MAPK9/MAPK10 -> JUN/FOS (phosphorylation)
CHUK/IKBKB/IKBKG phosphorylates NFKBIB/NFKBIA
NFKB1/RELA => NLRP3
ISG15 --- IFIH1
IFIH1 -> MAVS
MAVS -> TRAF3
RIGI -> MAVS
CASP1 -> IL1B
ISG15 --- IRF3
CGAS -> Cyclic GMP-AMP
Cyclic GMP-AMP -> STING1
STING1 --- TBK1
TBK1 -> IRF3
IFNAR1/IFNAR2 --- JAK1/TYK2
JAK1/TYK2 -> STAT1; STAT2 (phosphorylation)
STAT2 --- IRF9
IRF9 => ADAR; OAS3/OAS1; MX2/MX1; EIF2AK2
STAT1 --- IRF9
107507577 [IGH] --- C1QB group (C1QB, C1R, C1S, 107513061 [C1QA])
C1QB group -> C2; C4A
CFB -> C3
C3 -> C3AR1
C5 -> C5 group (C5, C6, C7, C8A, C8B, C8G, C9); C5AR1
C5AR1 -> SELP; VWF (indirect effect)
C6 group (C6, C7, C8A, C8B, C8G, C9) -> C5 group
MBL2 -> MASP1/MASP2
MASP1/MASP2 -> MASP1; F2
MASP1 -> CFD
CFD -> C3
F2 -> F13A1/F13B

Genes:
PIK3CB (107513958): phosphatidylinositol 4,5-bisphosphate 3-kinase catalytic subunit beta isoform isoform X1 [K00922; EC 2.7.1.153]
PIK3CA (107517828): phosphatidylinositol 4,5-bisphosphate 3-kinase catalytic subunit alpha isoform [K00922; EC 2.7.1.153]
PIK3CD (107520152): phosphatidylinositol 4,5-bisphosphate 3-kinase catalytic subunit delta isoform isoform X1 [K00922; EC 2.7.1.153]
PLCG1 (107506741): 1-phosphatidylinositol 4,5-bisphosphate phosphodiesterase gamma-1 isoform X1 [K01116; EC 3.1.4.11]
ACE (107501813): angiotensin-converting enzyme isoform X1 [K01283; EC 3.4.15.1]
107502259: angiotensin-converting enzyme-like [K01283; EC 3.4.15.1]
F2 (107511857): prothrombin [K01313; EC 3.4.21.5]
C1R (107519842): complement C1r subcomponent [K01330; EC 3.4.21.41]
C1S (107519836): complement C1s subcomponent isoform X1 [K01331; EC 3.4.21.42]
C2 (107498438): complement C2 [K01332; EC 3.4.21.43]
CFD (107500957): complement factor D [K01334; EC 3.4.21.46]
CFB (107498437): complement factor B [K01335; EC 3.4.21.47]
CASP1 (107504293): caspase-1 isoform X1 [K01370; EC 3.4.22.36]
MMP1 (107504633): interstitial collagenase [K01388; EC 3.4.24.7]
107504635: stromelysin-1-like [K01394; EC 3.4.24.17]
NFKB1 (107517900): nuclear factor NF-kappa-B p105 subunit isoform X1 [K02580]
NFKBIB (107520958): NF-kappa-B inhibitor beta [K02581]
PIK3R1 (107498704): phosphatidylinositol 3-kinase regulatory subunit alpha isoform X1 [K02649]
107517899: phosphoinositide-3-kinase regulatory subunit alpha/beta/delta [K02649]
PIK3R2 (107521668): phosphatidylinositol 3-kinase regulatory subunit beta isoform X1 [K02649]
PRKCA (107510307): protein kinase C alpha type isoform X1 [K02677; EC 2.7.11.13]
RPL10A (118615046): large subunit ribosomal protein L10Ae [K02865]
107511591: 60S ribosomal protein L10-like [K02866]
RPL11 (107501018): large subunit ribosomal protein L11e [K02868]
107497757: large subunit ribosomal protein L12e [K02870]
RPL12 (107520229): large subunit ribosomal protein L12e [K02870]
RPL13A (107498819): large subunit ribosomal protein L13Ae [K02872]
107516481: large subunit ribosomal protein L13e [K02873]
RPL13 (118611361): large subunit ribosomal protein L13e [K02873]
RPL14 (107499649): large subunit ribosomal protein L14e [K02875]
RPL15 (107500062): large subunit ribosomal protein L15e [K02877]
RPL17 (107504695): large subunit ribosomal protein L17e [K02880]
RPL18A (107521790): large subunit ribosomal protein L18Ae [K02882]
RPL18 (107498848): large subunit ribosomal protein L18e [K02883]
RPL19 (107520722): large subunit ribosomal protein L19e [K02885]
RPL21 (107498594): large subunit ribosomal protein L21e [K02889]
107511937: large subunit ribosomal protein L21e [K02889]
RPL22L1 (107501414): large subunit ribosomal protein L22e [K02891]
RPL22 (107521012): large subunit ribosomal protein L22e [K02891]
RPL23A (107507783): large subunit ribosomal protein L23Ae [K02893]
RPL23 (107520723): large subunit ribosomal protein L23e [K02894]
RPL24 (107510813): large subunit ribosomal protein L24e [K02896]
RSL24D1 (107517429): large subunit ribosomal protein L24e [K02896]
107503634: large subunit ribosomal protein L26e [K02898]
RPL26L1 (107511033): large subunit ribosomal protein L26e [K02898]
107513312: large subunit ribosomal protein L26e [K02898]
RPL26 (107515662): large subunit ribosomal protein L26e [K02898]
RPL27 (107513856): large subunit ribosomal protein L27e [K02901]
RPL28 (107515429): large subunit ribosomal protein L28e [K02903]
107521873: large subunit ribosomal protein L28e [K02903]
RPL29 (107504162): large subunit ribosomal protein L29e [K02905]
107520617: 60S ribosomal protein L30-like [K02908]
RPL31 (107517013): large subunit ribosomal protein L31e [K02910]
107515865: 60S ribosomal protein L32-like [K02912]
RPL34 (107508834): large subunit ribosomal protein L34e [K02915]
RPL35A (107505250): large subunit ribosomal protein L35Ae [K02917]
118603864: large subunit ribosomal protein L35Ae [K02917]
RPL35 (107506644): large subunit ribosomal protein L35e [K02918]
107503364: 60S ribosomal protein L37a-like [K02921]
RPL37 (107512440): large subunit ribosomal protein L37e [K02922]
RPL38 (107510262): large subunit ribosomal protein L38e [K02923]
RPL39 (107506648): large subunit ribosomal protein L39e [K02924]
RPL3 (107502084): large subunit ribosomal protein L3e [K02925]
RPL3L (107506069): large subunit ribosomal protein L3e [K02925]
UBA52 (107503736): ubiquitin-60S ribosomal protein L40 [K02927]
107503842: LOW QUALITY PROTEIN: ubiquitin-like [K02927]
107516638: ubiquitin-large subunit ribosomal protein L40e [K02927]
107503619: large subunit ribosomal protein L44e [K02929]
RPL36AL (107518922): large subunit ribosomal protein L44e [K02929]
RPL4 (107508941): large subunit ribosomal protein L4e [K02930]
107519076: large subunit ribosomal protein L4e [K02930]
RPL5 (107504774): large subunit ribosomal protein L5e [K02932]
RPL6 (107513270): large subunit ribosomal protein L6e [K02934]
RPL7A (107514860): 60S ribosomal protein L7a [K02936]
RPL7 (107515184): large subunit ribosomal protein L7e [K02937]
RPL8 (107503480): large subunit ribosomal protein L8e [K02938]
107511940: LOW QUALITY PROTEIN: 60S ribosomal protein L9-like [K02940]
107515686: LOW QUALITY PROTEIN: 60S ribosomal protein L9-like [K02940]
RPLP0 (107501231): large subunit ribosomal protein LP0 [K02941]
RPLP1 (107511430): large subunit ribosomal protein LP1 [K02942]
RPLP2 (107507333): large subunit ribosomal protein LP2 [K02943]
RPS10 (107511958): small subunit ribosomal protein S10e [K02947]
RPS11 (107498815): small subunit ribosomal protein S11e [K02949]
RPS12 (107499945): small subunit ribosomal protein S12e [K02951]
RPS13 (107508036): small subunit ribosomal protein S13e [K02953]
RPS14 (107497176): small subunit ribosomal protein S14e [K02955]
RPS15 (107500916): small subunit ribosomal protein S15e [K02958]
RPS16 (107521820): small subunit ribosomal protein S16e [K02960]
RPS17 (107505340): small subunit ribosomal protein S17e [K02962]
RPS18 (107511981): small subunit ribosomal protein S18e [K02964]
118607881: small subunit ribosomal protein S18e [K02964]
RPS19 (107502586): small subunit ribosomal protein S19e [K02966]
RPS20 (107500735): small subunit ribosomal protein S20e [K02969]
RPS21 (107503676): small subunit ribosomal protein S21e [K02971]
RPS23 (107499259): small subunit ribosomal protein S23e [K02973]
RPS24 (107518073): small subunit ribosomal protein S24e [K02974]
RPS26 (107521283): small subunit ribosomal protein S26e [K02976]
107497131: ubiquitin-60S ribosomal protein L40-like [K02977]
RPS27A (107519689): ubiquitin-40S ribosomal protein S27a [K02977]
118610000: ubiquitin-small subunit ribosomal protein S27Ae [K02977]
118610021: ubiquitin-small subunit ribosomal protein S27Ae [K02977]
RPS27 (107509242): 40S ribosomal protein S27 [K02978]
RPS28 (107519919): small subunit ribosomal protein S28e [K02979]
107506296: small subunit ribosomal protein S29e [K02980]
RPS29 (107518924): small subunit ribosomal protein S29e [K02980]
RPS2 (107506065): small subunit ribosomal protein S2e [K02981]
107513013: small subunit ribosomal protein S2e [K02981]
107497482: small subunit ribosomal protein S30e [K02983]
FAU (107497507): small subunit ribosomal protein S30e [K02983]
RPS3A (107510745): small subunit ribosomal protein S3Ae [K02984]
RPS3 (107519184): small subunit ribosomal protein S3e [K02985]
107508147: 40S ribosomal protein S4, X isoform [K02987]
RPS5 (107500482): small subunit ribosomal protein S5e [K02989]
107511411: small subunit ribosomal protein S6e [K02991]
RPS6 (107518598): small subunit ribosomal protein S6e [K02991]
RPS7 (107516265): small subunit ribosomal protein S7e [K02993]
RPS8 (107499395): small subunit ribosomal protein S8e [K02995]
107512109: small subunit ribosomal protein S8e [K02995]
RPS9 (107503053): small subunit ribosomal protein S9e [K02997]
RPSA (107499647): small subunit ribosomal protein SAe [K02998]
TNF (107498497): tumor necrosis factor [K03156]
TNFRSF1A (107519788): tumor necrosis factor receptor superfamily member 1A isoform X1 [K03158]
TRAF3 (107521368): TNF receptor-associated factor 3 isoform X1 [K03174]
TRAF6 (107499247): TNF receptor-associated factor 6 [K03175; EC 2.3.2.27]
VWF (107519777): von Willebrand factor isoform X1 [K03900]
FGA (107507543): fibrinogen alpha chain [K03903]
FGB (107507542): fibrinogen beta chain [K03904]
FGG (107507544): fibrinogen gamma chain [K03905]
F13B (107520868): coagulation factor XIII B polypeptide [K03906]
F13A1 (107518904): coagulation factor XIII A chain [K03917; EC 2.3.2.13]
107513061: complement C1q subcomponent subunit A [K03986]
C1QB (107513063): complement C1q subcomponent subunit B [K03987]
C4A (107498435): complement C4-A [K03989]
C3 (107511212): complement C3 [K03990]
MBL2 (107515492): mannose-binding lectin [K03991]
MASP1 (107505896): mannan-binding lectin serine protease 1 [K03992; EC 3.4.21.-]
MASP2 (107513106): mannan-binding lectin serine protease 2 isoform X1 [K03993; EC 3.4.21.104]
C5 (107516309): complement C5 [K03994]
C6 (107512444): complement component C6 [K03995]
C7 (107512443): complement component C7 isoform X2 [K03996]
C8A (107518357): complement component C8 alpha chain [K03997]
C8B (107518331): complement component C8 beta chain [K03998]
C8G (107503117): complement component C8 gamma chain isoform X1 [K03999]
C9 (107512432): complement component C9 [K04000]
C3AR1 (107498337): C3a anaphylatoxin chemotactic receptor [K04009]
C5AR1 (107516012): C5a anaphylatoxin chemotactic receptor 1 isoform X1 [K04010]
AGTR1 (107513418): type-1 angiotensin II receptor [K04166]
MAS1 (107514733): proto-oncogene Mas [K04303]
EGFR (107498193): epidermal growth factor receptor isoform X1 [K04361; EC 2.7.10.1]
MAPK1 (107497830): mitogen-activated protein kinase 1 [K04371; EC 2.7.11.24]
MAPK3 (107515836): mitogen-activated protein kinase 3 isoform X1 [K04371; EC 2.7.11.24]
FOS (107498912): proto-oncogene c-Fos [K04379]
TAB2 (107518453): TGF-beta-activated kinase 1 and MAP3K7-binding protein 2 isoform X1 [K04404]
MAP3K7 (107508648): mitogen-activated protein kinase kinase kinase 7 isoform X1 [K04427; EC 2.7.11.25]
MAPK8 (107509910): mitogen-activated protein kinase 8 isoform X1 [K04440; EC 2.7.11.24]
MAPK9 (107512328): mitogen-activated protein kinase 9 isoform X1 [K04440; EC 2.7.11.24]
MAPK10 (107515392): mitogen-activated protein kinase 10 isoform X1 [K04440; EC 2.7.11.24]
MAPK14 (107497883): mitogen-activated protein kinase 14 isoform X1 [K04441; EC 2.7.11.24]
MAPK13 (107497895): mitogen-activated protein kinase 13 [K04441; EC 2.7.11.24]
MAPK12 (107500264): mitogen-activated protein kinase 12 isoform X1 [K04441; EC 2.7.11.24]
MAPK11 (107500274): mitogen-activated protein kinase 11 isoform X4 [K04441; EC 2.7.11.24]
JUN (107518352): transcription factor AP-1 [K04448]
CHUK (107499756): inhibitor of nuclear factor kappa-B kinase subunit alpha isoform X1 [K04467; EC 2.7.11.10]
IL1B (107514900): interleukin-1 beta isoform X1 [K04519]
STAT3 (107513823): signal transducer and activator of transcription 3 isoform X1 [K04692]
IRF9 (107498009): interferon regulatory factor 9 [K04693]
MYD88 (107499600): myeloid differentiation primary response protein MyD88 [K04729]
IRAK1 (107517734): interleukin-1 receptor-associated kinase 1 [K04730; EC 2.7.11.1]
IRAK4 (107511752): interleukin-1 receptor-associated kinase 4 [K04733; EC 2.7.11.1]
NFKBIA (107514416): NF-kappa-B inhibitor alpha [K04734]
RELA (107497522): transcription factor p65 [K04735]
IL6R (107504721): interleukin-6 receptor subunit alpha [K05055]
107509418: interleukin-6 receptor subunit alpha-like [K05055]
IL6ST (107509633): interleukin-6 receptor subunit beta [K05060]
IL6ST (107518627): interleukin-6 receptor subunit beta isoform X1 [K05060]
IFNAR1 (107519592): interferon alpha/beta receptor 1 isoform X2 [K05130]
IFNAR2 (107519578): interferon alpha/beta receptor 2 isoform X2 [K05131]
TLR3 (107510436): toll-like receptor 3 [K05401]
TLR7 (107497585): toll-like receptor 7 [K05404]
IL6 (107518120): interleukin-6 isoform X2 [K05405]
IL12A (107512954): interleukin-12 subunit alpha [K05406]
TBK1 (107508222): serine/threonine-protein kinase TBK1 isoform X1 [K05410; EC 2.7.11.10]
IRF3 (107498821): interferon regulatory factor 3 isoform X1 [K05411]
107508426: interferon alpha-1-like [K05414]
107511342: interferon alpha-1-like [K05414]
107511568: interferon alpha-1-like [K05414]
107518587: interferon alpha-4-like [K05414]
IFNB1 (107518589): interferon beta [K05415]
CSF3 (107520668): LOW QUALITY PROTEIN: granulocyte colony-stimulating factor [K05423]
IL12B (107521891): interleukin-12 subunit beta [K05425]
CSF2 (107497048): granulocyte-macrophage colony-stimulating factor [K05427]
IL2 (107505383): interleukin-2 isoform X1 [K05429]
SYK (107518638): tyrosine-protein kinase SYK isoform X1 [K05855; EC 2.7.10.2]
PLCG2 (107521319): 1-phosphatidylinositol 4,5-bisphosphate phosphodiesterase gamma-2 isoform X2 [K05859; EC 3.1.4.11]
ADAM17 (107498263): disintegrin and metalloproteinase domain-containing protein 17 [K06059; EC 3.4.24.86]
107502475: low affinity immunoglobulin gamma Fc region receptor II-a-like [K06472]
SELP (107512761): P-selectin isoform X1 [K06496]
NRP1 (107499293): neuropilin-1 isoform X1 [K06724]
107507577: Ig heavy chain Mem5-like [K06856]
IKBKB (107501353): inhibitor of nuclear factor kappa-B kinase subunit beta isoform X1 [K07209; EC 2.7.11.10]
IKBKG (107499585): NF-kappa-B essential modulator isoform X1 [K07210]
IKBKE (107502229): inhibitor of nuclear factor kappa-B kinase subunit epsilon isoform X8 [K07211; EC 2.7.11.10]
HBEGF (107521572): proheparin-binding EGF-like growth factor isoform X1 [K08523]
TMPRSS2 (107504925): transmembrane protease serine 2 [K09633; EC 3.4.21.122]
ACE2 (107497263): angiotensin-converting enzyme 2 [K09708; EC 3.4.17.23]
107515317: C-X-C motif chemokine 15-like [K10030]
CXCL8 (107515319): interleukin-8 [K10030]
TLR2 (107510758): toll-like receptor 2 isoform X1 [K10159]
TLR4 (107514466): toll-like receptor 4 isoform X1 [K10160]
TLR8 (107497537): toll-like receptor 8 [K10170]
JAK1 (107517940): tyrosine-protein kinase JAK1 [K11217; EC 2.7.10.2]
TYK2 (107515075): non-receptor tyrosine-protein kinase TYK2 isoform X1 [K11219; EC 2.7.10.2]
STAT1 (107519182): signal transducer and activator of transcription 1-alpha/beta [K11220]
STAT2 (107521231): signal transducer and activator of transcription 2 [K11221]
ISG15 (107510656): ubiquitin cross-reactive protein [K12159]
RIGI (107502800): probable ATP-dependent RNA helicase DDX58 [K12646; EC 5.6.2.6]
IFIH1 (107511736): interferon-induced helicase C domain-containing protein 1 [K12647; EC 5.6.2.6]
MAVS (107505762): mitochondrial antiviral-signaling protein [K12648]
STING1 (107521573): stimulator of interferon genes protein [K12654]
CXCL10 (107516366): C-X-C motif chemokine 10 [K12671]
NLRP3 (107500359): NACHT, LRR and PYD domains-containing protein 3 isoform X1 [K12800]
ADAR (107504718): double-stranded RNA-specific adenosine deaminase isoform X1 [K12968; EC 3.5.4.37]
OAS3 (107513228): 2'-5'-oligoadenylate synthase 3-like [K14216; EC 2.7.7.84]
OAS1 (107513273): 2'-5'-oligoadenylate synthase 1 [K14216; EC 2.7.7.84]
107519955: C-C motif chemokine 2 [K14624]
MX2 (107507191): interferon-induced GTP-binding protein Mx [K14754]
MX1 (107507192): interferon-induced GTP-binding protein Mx [K14754]
EIF2AK2 (107519635): interferon-induced, double-stranded RNA-activated protein kinase [K16195; EC 2.7.11.1]
CGAS (107509280): cyclic GMP-AMP synthase [K17834; EC 2.7.7.86]
PRKCB (107516091): protein kinase C beta type isoform X1 [K19662; EC 2.7.11.13]
PRKCG (107503061): protein kinase C gamma type isoform X2 [K19663; EC 2.7.11.13]
CYBB (107503927): NADPH oxidase 2 [K21421; EC 1.-.-.-]

This pathway is Coronavirus disease - COVID-19 - Rousettus aegyptiacus (Egyptian rousette).
KEGG pathway ray05171
Class: Human Diseases > Infectious disease: viral

Coronavirus disease of 2019 (COVID-19) is a highly contagious respiratory infection that is caused by the severe acute respiratory syndrome coronavirus 2 (SARS-CoV-2). SARS-CoV-2 infects alveolar epithelial cells [mainly alveolar epithelial type 2 (AEC2) cells] through the angiotensin-converting enzyme 2 (ACE2) receptor. Upon the occupancy of ACE2 by SARS-CoV-2, the increased serum level of free Angiotensin II (Ang II) due to a reduction of ACE2-mediated degradation promotes activation of the NF-kappa B pathway via Ang II type 1 receptor (AT1R), followed by  interleukin-6 (IL-6) production. SARS-CoV-2 also activates the innate immune system; macrophage stimulation triggers the overproduction of pro-inflammatory cytokines, including IL-6, and the "cytokine storm", which results in systemic inflammatory response syndrome and multiple organ failure. The combined effects of complement activation, dysregulated neutrophilia, endothelial injury, and hypercoagulability appear to be intertwined to drive the severe features of COVID-19.
